CDP-diacylglycerol biosynthesis in Psychrobacter sanguinis

Class: Phospholipid metabolism. Proteins placed by automatic annotation (unreviewed entries).

Sub-pathway: CDP-diacylglycerol from sn-glycerol 3-phosphate
Step 1 of 3: glycerol-3-phosphate 1-O-acyltransferase (EC 2.3.1.15). Genes: plsB (GB996_02455, A0A844LY97)
  sn-glycerol 3-phosphate + an acyl-CoA = a 1-acyl-sn-glycero-3-phosphate + CoA [RHEA:15325]
Step 3 of 3: phosphatidate cytidylyltransferase (EC 2.7.7.41). Genes: GB996_05930 (A0A844M035)
  a 1,2-diacyl-sn-glycero-3-phosphate + CTP + H(+) = a CDP-1,2-diacyl-sn-glycerol + diphosphate [RHEA:16229]
